A KEGG organism pathway
Organism: Escherichia ruysiae (Prokaryotes > Bacteria > Enterobacteria > Escherichia)
Projected from a reference pathway through KEGG orthologs, so not all of it need apply to this organism.

[Reaction sequence 1]
Step 1: D-Galactose <=> alpha-D-Galactose (R10619, EC 5.1.3.3). Catalysed by aldose 1-epimerase: OSH18_12215, galM (OSH18_05935).
Step 2: alpha-D-Galactose => alpha-D-Galactose 1-phosphate. ATP + alpha-D-Galactose <=> ADP + alpha-D-Galactose 1-phosphate (R01092, EC 2.7.1.6). Catalysed by galactokinase: galK (OSH18_05930).
Step 3: alpha-D-Galactose 1-phosphate + UDP-glucose <=> UDP-alpha-D-galactose + D-Glucose 1-phosphate. UDP-glucose + alpha-D-Galactose 1-phosphate <=> D-Glucose 1-phosphate + UDP-alpha-D-galactose (R00955, EC 2.7.7.12). Catalysed by UDPglucose--hexose-1-phosphate uridylyltransferase: galT (OSH18_05925).
Step 4: UDP-alpha-D-galactose <=> UDP-glucose. UDP-glucose <=> UDP-alpha-D-galactose (R00291, EC 5.1.3.2). Catalysed by UDP-glucose 4-epimerase: galE (OSH18_05920).

[Further reactions]
  D-Tagatose <=> D-Tagatose 6-phosphate. ATP + D-Tagatose <=> ADP + D-Tagatose 6-phosphate (R02927, EC 2.7.1.101). Catalysed by tagatose kinase: OSH18_10405, OSH18_10435.
  D-Tagatose 6-phosphate <=> D-Tagatose 1,6-bisphosphate. D-Tagatose 6-phosphate + ATP <=> D-Tagatose 1,6-bisphosphate + ADP (R03236, EC 2.7.1.11). Catalysed by 6-phosphofructokinase 1: pfkA (OSH18_13880); 6-phosphofructokinase 2: pfkB (OSH18_03345).
  D-Tagatose 1,6-bisphosphate <=> Glycerone phosphate + D-Glyceraldehyde 3-phosphate (R01069, EC 4.1.2.40). Catalysed by tagatose 1,6-diphosphate aldolase GatY/KbaY: kbaY (OSH18_15940), OSH18_20795, OSH18_10425; D-tagatose-1,6-bisphosphate aldolase subunit GatZ/KbaZ: kbaZ (OSH18_15970), gatZ (OSH18_20800).
  D-Tagatose 6-phosphate <=> D-Tagatose 1,6-bisphosphate. CTP + D-Tagatose 6-phosphate <=> CDP + D-Tagatose 1,6-bisphosphate (R03237, EC 2.7.1.11). Catalysed by 6-phosphofructokinase 1: pfkA; 6-phosphofructokinase 2: pfkB.
  D-Tagatose 6-phosphate <=> D-Tagatose 1,6-bisphosphate. UTP + D-Tagatose 6-phosphate <=> UDP + D-Tagatose 1,6-bisphosphate (R03238, EC 2.7.1.11). Catalysed by 6-phosphofructokinase 1: pfkA; 6-phosphofructokinase 2: pfkB.
  D-Tagatose 6-phosphate <=> D-Tagatose 1,6-bisphosphate. ITP + D-Tagatose 6-phosphate <=> IDP + D-Tagatose 1,6-bisphosphate (R03239, EC 2.7.1.11). Catalysed by 6-phosphofructokinase 1: pfkA; 6-phosphofructokinase 2: pfkB.
  Galactitol => Galactitol 1-phosphate. Galactitol + Protein N(pi)-phospho-L-histidine <=> Galactitol 1-phosphate + Protein histidine (R05570, EC 2.7.1.200). Catalysed by galactitol PTS system EIIA component: gatA (OSH18_20805); galactitol PTS system EIIB component: gatB (OSH18_20810); galactitol PTS system EIIC component: OSH18_20815.
  Galactitol 1-phosphate => D-Tagatose 6-phosphate. Galactitol 1-phosphate + NAD+ <=> D-Tagatose 6-phosphate + NADH + H+ (R05571, EC 1.1.1.251). Catalysed by galactitol-1-phosphate 5-dehydrogenase: gatD (OSH18_20820).
  Lactose => alpha-D-Glucose + D-Galactose. Lactose + H2O <=> alpha-D-Glucose + D-Galactose (R01678, EC 3.2.1.23). Catalysed by beta-galactosidase: lacZ (OSH18_07680); evolved beta-galactosidase subunit alpha: ebgA (OSH18_16225); evolved beta-galactosidase subunit beta: OSH18_16220.
  alpha-D-Glucose <=> alpha-D-Glucose 6-phosphate. ATP + alpha-D-Glucose <=> ADP + alpha-D-Glucose 6-phosphate (R01786, EC 2.7.1.2). Catalysed by glucokinase: glk (OSH18_19500).
  Galactan => D-Galactose. Galactan + H2O <=> D-Galactose + Galactan (R01105, EC 3.2.1.23). Catalysed by beta-galactosidase: lacZ; beta-galactosidase: OSH18_05520.
  alpha-D-Galactosyl-(1->3)-1D-myo-inositol <=> D-Galactose + myo-Inositol. alpha-D-Galactosyl-(1->3)-1D-myo-inositol + H2O <=> myo-Inositol + D-Galactose (R01194, EC 3.2.1.22). Catalysed by alpha-galactosidase: melA (OSH18_14970).
  Raffinose => Sucrose. Raffinose + H2O <=> D-Galactose + Sucrose (R01103, EC 3.2.1.22). Catalysed by alpha-galactosidase: melA.
  Sucrose => D-Glucose + D-Fructose. Sucrose + H2O <=> D-Fructose + D-Glucose (R00801, EC 3.2.1.20). Catalysed by alpha-glucosidase: malZ (OSH18_07470).
  Melibiose => D-Galactose + D-Glucose. Melibiose + H2O <=> D-Galactose + D-Glucose (R01101, EC 3.2.1.22). Catalysed by alpha-galactosidase: melA.
  Stachyose => D-Galactose + Raffinose. Stachyose + H2O <=> Raffinose + D-Galactose (R03634, EC 3.2.1.22). Catalysed by alpha-galactosidase: melA.
  D-Gal alpha 1->6D-Gal alpha 1->6D-Glucose => Melibiose + D-Galactose. D-Gal alpha 1->6D-Gal alpha 1->6D-Glucose + H2O <=> D-Galactose + Melibiose (R05549, EC 3.2.1.22). Catalysed by alpha-galactosidase: melA.
  D-Glucose 1-phosphate <=> UDP-glucose. UTP + D-Glucose 1-phosphate <=> Diphosphate + UDP-glucose (R00289, EC 2.7.7.9). Catalysed by UTP--glucose-1-phosphate uridylyltransferase: galF (OSH18_00365), galU (OSH18_01485).
  D-Glucose 1-phosphate <=> alpha-D-Glucose 6-phosphate (R00959, EC 5.4.2.2). Catalysed by phosphoglucomutase: pgm (OSH18_06230).
  3-beta-D-Galactosyl-sn-glycerol <=> Glycerol + D-Galactose. 3-beta-D-Galactosyl-sn-glycerol + H2O <=> D-Galactose + Glycerol (R01104, EC 3.2.1.22). Catalysed by alpha-galactosidase: melA.
  Epimelibiose <=> D-Mannose + D-Galactose. Epimelibiose + H2O <=> D-Mannose + D-Galactose (R01329, EC 3.2.1.22). Catalysed by alpha-galactosidase: melA.
  Melibiitol <=> D-Sorbitol + D-Galactose. Melibiitol + H2O <=> D-Sorbitol + D-Galactose (R02926, EC 3.2.1.22). Catalysed by alpha-galactosidase: melA.
  N-Acetyl-D-galactosamine => N-Acetyl-D-galactosamine 6-phosphate. N-Acetyl-D-galactosamine + Protein N(pi)-phospho-L-histidine <=> N-Acetyl-D-galactosamine 6-phosphate + Protein histidine (R08366, EC 2.7.1.-). Catalysed by N-acetylgalactosamine PTS system EIIA component: agaF (OSH18_15950); N-acetylgalactosamine PTS system EIIB component: agaV (OSH18_15965); N-acetylgalactosamine PTS system EIIC component: agaW (OSH18_15960); N-acetylgalactosamine PTS system EIID component: agaE (OSH18_15955).
  D-Galactosamine 6-phosphate => D-Tagatose 6-phosphate. D-Galactosamine 6-phosphate + H2O <=> D-Tagatose 6-phosphate + Ammonia (R08365, EC 3.5.99.-). Catalysed by D-galactosamine 6-phosphate deaminase/isomerase: OSH18_15945.
  D-Galactosamine => D-Galactosamine 6-phosphate. D-Galactosamine + Protein N(pi)-phospho-L-histidine <=> D-Galactosamine 6-phosphate + Protein histidine (R08367, EC 2.7.1.-). Catalysed by N-acetylgalactosamine PTS system EIIA component: agaF; galactosamine PTS system EIIB component: agaB (OSH18_15935); galactosamine PTS system EIIC component: agaC (OSH18_15930); galactosamine PTS system EIID component: agaD (OSH18_15925).

Name of this pathway: Galactose metabolism - Escherichia ruysiae
KEGG pathway eruy00052
Class: Metabolism > Carbohydrate metabolism

[Modules complete in this genome]
  Galactose degradation, Leloir pathway, galactose => alpha-D-glucose-1P (M00632)
  UDP-Gal biosynthesis, Gal => UDP-Gal (M00554)
